# Complement C2 with Mg++ (Complement C2, C2, UniProt O70350)

Organism: Mus musculus
Cofactors: Magnesium
EC: 3.4.21.43

## Reactions it takes part in
Complement C2 with Mg++ => Complement C2-A + Complement C2-B

## Regulation
MBL2,MASP1,MASP2 complex activates (+) Complement C2 with Mg++
[Complement C1q:C1r,C1s Complex] activates (+) Complement C2 with Mg++

## Function
Component C2 which is part of the classical pathway of the complement system is cleaved by activated factor C1 into two fragments: C2b and C2a. C2a, a serine protease, then combines with complement factor C4b to generate the C3 or C5 convertase.